Subunit: FYN
Organism: Homo sapiens

Predicted complexes listed under this subunit:
1. FYN, YES1, FGR, CCDC186 [hu.MAP2]
2. FYN, PTPRZ1, CNTN1 [CFinder, Compleat]
3. FYN, YES1, LYN, S100A10, DSG2, GPRC5A, CSNK1G3 [hu.MAP3]